Organism: Solanum tuberosum
Source: MapMan bin assignment (Mercator4 v7, UniTato)

Genes assigned to this bin (4):
Soltu.DM.02G029300, Soltu.DM.05G002670, Soltu.DM.12G024640, Soltu.DM.01G047820

MapMan bin: RNA biosynthesis > DNA-binding transcriptional regulation > helix-turn-helix DNA-binding domain > GARP-G2-like domain > HHO-type transcription factor
Identifier: 14.5.3.3.2
Parent bin: RNA biosynthesis > DNA-binding transcriptional regulation > helix-turn-helix DNA-binding domain > GARP-G2-like domain
